Organism: Tessaracoccus aquimaris. Proteins placed by automatic annotation (unreviewed entries).

Sub-pathway: formate from pyruvate
Step 1 of 1: formate C-acetyltransferase (EC 2.3.1.54). Genes: BW730_09000 (A0A1Q2CNC1)
  formate + acetyl-CoA = pyruvate + CoA [RHEA:11844]

Pathway: pyruvate fermentation (fermentation) in Tessaracoccus aquimaris.
